Protein glycosylation in Antrodiella citrinella

Class: Protein modification. Proteins placed by automatic annotation (unreviewed entries).

Member: dolichyl-phosphate beta-D-mannosyltransferase (EC 2.4.1.83). Genes: EUX98_g7457 (A0A4S4MLH2)
  a di-trans,poly-cis-dolichyl phosphate + GDP-alpha-D-mannose = a di-trans,poly-cis-dolichyl beta-D-mannosyl phosphate + GDP [RHEA:21184]
Member: dolichyl-diphosphooligosaccharide--protein glycotransferase (EC 2.4.99.18). Genes: EUX98_g8248 (A0A4S4MC38)
  a di-trans,poly-cis-dolichyl diphosphooligosaccharide + L-asparaginyl-[protein] = N(4)-(oligosaccharide-(1->4)-N-acetyl-beta-D-glucosaminyl-(1->4)-N-acetyl-beta-D-glucosaminyl)-L-asparaginyl-[protein] + a di-trans,poly-cis-dolichyl diphosphate + H(+) [RHEA:22980]
Member: GDP-Man:Man1GlcNAc2-PP-dolichol alpha-1,3-mannosyltransferase (EC 2.4.1.132); GDP-Man:Man2GlcNAc2-PP-dolichol alpha-1,6-mannosyltransferase (EC 2.4.1.257). Genes: EUX98_g3373 (A0A4S4N4U9)
  a beta-D-Man-(1->4)-beta-D-GlcNAc-(1->4)-alpha-D-GlcNAc-diphospho-di-trans,poly-cis-dolichol + GDP-alpha-D-mannose = an alpha-D-Man-(1->3)-beta-D-Man-(1->4)-beta-D-GlcNAc-(1->4)-alpha-D-GlcNAc-diphospho-di-trans,poly-cis-dolichol + GDP + H(+) [RHEA:29515]
  an alpha-D-Man-(1->3)-beta-D-Man-(1->4)-beta-D-GlcNAc-(1->4)-alpha-D-GlcNAc-diphospho-di-trans,poly-cis-dolichol + GDP-alpha-D-mannose = an alpha-D-Man-(1->3)-[alpha-D-Man-(1->6)]-beta-D-Man-(1->4)-beta-D-GlcNAc-(1->4)-alpha-D-GlcNAc-diphospho-di-trans,poly-cis-dolichol + GDP + H(+) [RHEA:29519]
Member: GDP-Man:Man3GlcNAc2-PP-dolichol alpha-1,2-mannosyltransferase (EC 2.4.1.131). Genes: EUX98_g4830 (A0A4S4MUX0)
  an alpha-D-Man-(1->3)-[alpha-D-Man-(1->6)]-beta-D-Man-(1->4)-beta-D-GlcNAc-(1->4)-alpha-D-GlcNAc-diphospho-di-trans,poly-cis-dolichol + 2 GDP-alpha-D-mannose = an alpha-D-Man-(1->2)-alpha-D-Man-(1->2)-alpha-D-Man-(1->3)-[alpha-D-Man-(1->6)]-beta-D-Man-(1->4)-beta-D-GlcNAc-(1->4)-alpha-D-GlcNAc-diphospho-di-trans,poly-cis-dolichol + 2 GDP + 2 H(+) [RHEA:29523]
Member: dolichyl-P-Man:Man7GlcNAc2-PP-dolichol alpha-1,6-mannosyltransferase (EC 2.4.1.260). Genes: EUX98_g9512 (A0A4S4LRX7), EUX98_g743 (A0A4S4N5L0)
  an alpha-D-Man-(1->2)-alpha-D-Man-(1->2)-alpha-D-Man-(1->3)-[alpha-D-Man-(1->2)-alpha-D-Man-(1->3)-alpha-D-Man-(1->6)]-beta-D-Man-(1->4)-beta-D-GlcNAc-(1->4)-alpha-D-GlcNAc-diphospho-di-trans,poly-cis-dolichol + a di-trans,poly-cis-dolichyl beta-D-mannosyl phosphate = an alpha-D-Man-(1->2)-alpha-D-Man-(1->2)-alpha-D-Man-(1->3)-[alpha-D-Man-(1->2)-alpha-D-Man-(1->3)-[alpha-D-Man-(1->6)]-alpha-D-Man-(1->6)]-beta-D-Man-(1->4)-beta-D-GlcNAc-(1->4)-alpha-D-GlcNAc-diphospho-di-trans,poly-cis-dolichol + a di-trans,poly-cis-dolichyl phosphate + H(+) [RHEA:29535]
Member: dolichyl-P-Glc:Glc1Man9GlcNAc2-PP-dolichol alpha-1,3-glucosyltransferase (EC 2.4.1.265). Genes: EUX98_g552 (A0A4S4N3K8)
  an alpha-D-Glc-(1->3)-alpha-D-Man-(1->2)-alpha-D-Man-(1->2)-alpha-D-Man-(1->3)-[alpha-D-Man-(1->2)-alpha-D-Man-(1->3)-[alpha-D-Man-(1->2)-alpha-D-Man-(1->6)]-alpha-D-Man-(1->6)]-beta-D-Man-(1->4)-beta-D-GlcNAc-(1->4)-alpha-D-GlcNAc-diphospho-di-trans,poly-cis-dolichol + a di-trans,poly-cis-dolichyl beta-D-glucosyl phosphate = an alpha-D-Glc-(1->3)-alpha-D-Glc-(1->3)-alpha-D-Man-(1->2)-alpha-D-Man-(1->2)-alpha-D-Man-(1->3)-[alpha-D-Man-(1->2)-alpha-D-Man-(1->3)-[alpha-D-Man-(1->2)-alpha-D-Man-(1->6)]-alpha-D-Man-(1->6)]-beta-D-Man-(1->4)-beta-D-GlcNAc-(1->4)-alpha-D-GlcNAc-diphospho-di-trans,poly-cis-dolichol + a di-trans,poly-cis-dolichyl phosphate + H(+) [RHEA:31307]
Member: dolichyl-phosphate-mannose--protein mannosyltransferase (EC 2.4.1.109). Genes: EUX98_g4352 (A0A4S4MX04), EUX98_g2018 (A0A4S4N1L0), EUX98_g1731 (A0A4V6S1X8)
  a di-trans,poly-cis-dolichyl beta-D-mannosyl phosphate + L-threonyl-[protein] = 3-O-(alpha-D-mannosyl)-L-threonyl-[protein] + a di-trans,poly-cis-dolichyl phosphate + H(+) [RHEA:53396]
  a di-trans,poly-cis-dolichyl beta-D-mannosyl phosphate + L-seryl-[protein] = 3-O-(alpha-D-mannosyl)-L-seryl-[protein] + a di-trans,poly-cis-dolichyl phosphate + H(+) [RHEA:17377]
Other members. Genes: EUX98_g8357 (A0A4S4M8W6), EUX98_g5967 (A0A4S4MS17), EUX98_g5832 (A0A4S4MSC7), EUX98_g5002 (A0A4S4MTJ5), EUX98_g4553 (A0A4S4MTV1), EUX98_g2333 (A0A4S4N0P5), EUX98_g781 (A0A4S4N338), EUX98_g477 (A0A4S4N3Y4)
